Lipopolysaccharide biosynthesis in Flagellimonas alvinocaridis

Class: Bacterial outer membrane biogenesis. Proteins placed by automatic annotation (unreviewed entries).

Member: 3-deoxy-8-phosphooctulonate synthase (EC 2.5.1.55). Genes: EZV76_06020 (A0A4V4HX89)
  D-arabinose 5-phosphate + phosphoenolpyruvate + H2O = 3-deoxy-alpha-D-manno-2-octulosonate-8-phosphate + phosphate [RHEA:14053]
